# RNA processing > organelle machinery > pre-mRNA splicing > plastidial RNA splicing

Organism: Allium sativum
Source: MapMan bin assignment (PLAZA 5.0)

RNA processing > organelle machinery > pre-mRNA splicing > plastidial RNA splicing > group-II intron splicing (17):
Asa1G03435 Asa4G05512 Asa4G05698 Asa4G01440 Asa5G04455 Asa4G06511 Asa8G05135 Asa1G00227 Asa7G02484 Asa4G01259 Asa2G06616 Asa4G01074 Asa7G02485 Asa7G01099 Asa7G00930 Asa4G01069 Asa3G01587

RNA processing > organelle machinery > pre-mRNA splicing > plastidial RNA splicing > splicing factor (CFM2) (2):
- Asa5G02225
- Asa5G02221

RNA processing > organelle machinery > pre-mRNA splicing > plastidial RNA splicing > splicing factor (CFM3) (1):
- Asa5G02080

RNA processing > organelle machinery > pre-mRNA splicing > plastidial RNA splicing > splicing factor (OTP70) (1):
Asa7G03788

RNA processing > organelle machinery > pre-mRNA splicing > plastidial RNA splicing > splicing factor (HPE1) (1):
- Asa4G00823

Identifier: 16.11.4.1
Parent bin: RNA processing > organelle machinery > pre-mRNA splicing
Child terms with annotated genes: RNA processing > organelle machinery > pre-mRNA splicing > plastidial RNA splicing > group-II intron splicing (17); RNA processing > organelle machinery > pre-mRNA splicing > plastidial RNA splicing > splicing factor (CFM2) (2); RNA processing > organelle machinery > pre-mRNA splicing > plastidial RNA splicing > splicing factor (CFM3) (1); RNA processing > organelle machinery > pre-mRNA splicing > plastidial RNA splicing > splicing factor (OTP70) (1); RNA processing > organelle machinery > pre-mRNA splicing > plastidial RNA splicing > splicing factor (HPE1) (1)
